Organism: Mus musculus (translated from human by orthology)
Evidence: text mining, prediction, high-throughput screens or automatic expansion of pathway diagrams; not curated as such by hand

Text-mined or predicted regulation:
1. Transcription factors without a cited paper, each regulates transcription of [this gene product]: Cebpa, Hnf4a [PAZAR, DoRothEA confidence D]

Target: Ccdc87
Identifier: Q8CDL9
Protein name: Coiled-coil domain-containing protein 87